Lysine biosynthesis in Candidatus Profftella armatura
Subsystem of KBase model GCF_000441555.1, a genome-scale metabolic model of Candidatus Profftella armatura. It holds 5 reactions.
The model file names no subsystems; reactions are grouped by the subsystem or pathway that their identifiers have in BiGG, VMH, KEGG or MetaCyc, so a group may be only a fragment of its pathway.

- L-2-Amino-6-oxopimelate -> H2O + H+ + tetrahydrodipicolinate in the cytosol. rxn03012 (EC 3.5.99.-), no gene assigned. KEGG R04336.
- NADPH + H+ + Dihydrodipicolinate -> NADP + tetrahydrodipicolinate in the cytosol. 2,3,4,5-Tetrahydrodipicolinate:NADP+ oxidoreductase (EC 1.3.1.26), no gene assigned. KEGG R04199.
- H+ + meso-2,6-Diaminopimelate -> CO2 + L-Lysine in the cytosol. meso-2,6-diaminoheptanedioate carboxy-lyase (L-lysine-forming) (EC 4.1.1.20), no gene assigned. KEGG R00451.
- ATP + meso-2,6-Diaminopimelate + UDP-N-acetylmuramoyl-L-alanyl-D-glutamate -> ADP + Phosphate + H+ + UDP-N-acetylmuramoyl-L-alanyl-D-gamma-glutamyl-meso-2-6-diaminopimelate in the cytosol. UDP-N-acetylmuramoyl-L-alanyl-D-glutamate:(L)-meso-2,6-diaminoheptanedioate gamma-ligase (ADP-forming) (EC 6.3.2.13), no gene assigned. KEGG R02788.
- ATP + Ala-Ala + UDP-N-acetylmuramoyl-L-alanyl-D-gamma-glutamyl-meso-2-6-diaminopimelate -> ADP + Phosphate + H+ + UDP-N-acetylmuramoyl-L-alanyl-D-glutamyl-6-carboxy-L-lysyl-D-alanyl- D-alanine in the cytosol. UDP-N-acetylmuramoyl-L-alanyl-D-glutamyl-meso-2,6-diaminoheptanedioate:D-alanyl-D-alanine ligase(ADP-forming) (EC 6.3.2.10, 6.3.2.15), no gene assigned. KEGG R04617.